Protein biosynthesis > ribosome biogenesis > small ribosomal subunit (SSU) > SSU processome > pre-40S ribosomal subunit nuclear export > protein kinase (RIO2)
Brassica oleracea, MapMan bin assignment (PLAZA 5.0)

Identifier: 17.1.3.2.2.3
Parent bin: Protein biosynthesis > ribosome biogenesis > small ribosomal subunit (SSU) > SSU processome > pre-40S ribosomal subunit nuclear export

Genes assigned to this bin (3):
- BolC1t02850H
- BolC7t45142H
- BolC8t50268H
